terminal olefins biosynthesis II

Organism: Ricinus communis
Source: CastorbeanCyc enzyme list, placed on PMN pathways by enzyme name (computationally predicted pathway/genome database)

Steps:
1. a long-chain fatty acyl-[acyl-carrier protein] + malonyl-CoA + a reduced two electron carrier + H+ => a terminal olefin + 2 CO2 + a soluble [acyl-carrier protein] + coenzyme A + an oxidized electron carrier (EC 2.3.1; RXN-13260)
   enzyme: fatty-acyl-[acp] elongase/decarboxylase, encoded by 28629.T000025

Genes (1): 28629.T000025

Identifier: PWY-7029
Synonyms: 1-alkenes biosynthesis II
Pathway class: Alkene Biosynthesis
Evidence in the reference record: computational

Summary (from the reference record of this pathway):
General Background Organisms produce hydrocarbons of different types by different mechanisms. Several mechanisms have been described for the production of hydrocarbons from fatty acids or their intermediates, including synthesis of alkanes from fatty aldehydes by decarbonylation (see alkane biosynthesis I and alkane biosynthesis II), synthesis of long-chain olefins by head-to head condensation of fatty acids (see for example hentriaconta-3,6,9,12,15,19,22,25,28-nonaene biosynthesis), and production of alkenes from fatty acids by decarboxylation (see terminal olefins biosynthesis I and terminal olefins biosynthesis II). 1-Alkenes are acyclic hydrocarbons with a single carbon-carbon double bond at the very end of the molecule. Terminal olefins are similar, but may contain additional double bonds throughout the molecule. They are natural products that have important industrial applications as both fuels and chemicals. 1-Alkenes have been reported to occur in both prokaryotes eukaryotes, and are produced by several mechanisms. One such mechanism is the decarbonylation of unsaturated fatty aldehydes [PMID 17731762, 3343228]. However, in some cases the alkenes are synthesized by decarboxylation of free fatty acids. Examples are 1-pentadecene in beetles of the genus Tribolium, 1-heptadecene and related higher unsaturated polyenes in plants such as Carthamus tinctorius [PMID 2583180, 3816783], and C23-C33 dienes and trienes in the green microalga Botryococcus braunii BOT88-2. About This Pathway The locations of double bonds and the stereochemistry of the n-alkadienes produced by the green algae Botryococcus braunii BOT88-2 resemble that of oleate, suggesting that oleate is the direct precursor of the n-alkadienes. Oleate is first extended by successive addition of C2 units derived from malonyl Co-A. Once the appropriate chain length is attained, the compound is decarboxylated and released from the complex. This system that has been named the elongation-decarboxylation mechanism. An isomerization system in Botryococcus braunii converts oleate to elaidate, resulting in production of both cis and trans dienes [PMID 12405558]. The cyanobacterium Synechococcus sp. PCC 7002 produces several terminal olefins [PMID 17731762], the major ones being 1-nonadecene and 1,14-nonadecadiene, although 1-octadecene and an unspecified form of octadecadiene are also formed [PMID 21531827]. These terminal olefins are produced from fatty-acyl-[acp] molecules that are one carbon shorter than the olefins in the same elongation-decarboxylation process that has been described in Botryococcus braunii. In Synechococcus sp. PCC 7002 this transformation is catalyzed by a single large polyketide synthase (PKS) that is encoded by the ols gene [PMID 21531827]. The synthase, which includes eight domains, catalyzes the transfer of the activated fatty acyl from a free carrier protein to an internal acyl-carrier protein module. Once loaded, a central extension module adds two carbons from malonyl-coenzyme A to the acyl-substrate (the third carbon is released as a CO2 molecule) and reduces the β-keto group to a β-hydroxyl. The β-hydroxyl group is activated via sulfation, and subsequently dehydrated, decarboxylated, and finally cleaved off as a terminal olefin [PMID 21531827].
